Protoporphyrin-IX biosynthesis in Pontibacter indicus

Class: Porphyrin-containing compound metabolism. Proteins placed by automatic annotation (unreviewed entries).

Sub-pathway: 5-aminolevulinate from L-glutamyl-tRNA(Glu)
Step 1 of 2: glutamyl-tRNA reductase (EC 1.2.1.70). Genes: hemA (SAMN05444128_0184, A0A1R3WFD7), hemA (SAMN05444128_2110, A0A1R3XEL4)
  (S)-4-amino-5-oxopentanoate + tRNA(Glu) + NADP(+) = L-glutamyl-tRNA(Glu) + NADPH + H(+) [RHEA:12344]
Step 2 of 2: glutamate-1-semialdehyde 2,1-aminomutase (EC 5.4.3.8). Genes: hemL (SAMN05444128_0296, A0A1R3WFI2)
  (S)-4-amino-5-oxopentanoate = 5-aminolevulinate [RHEA:14265]

Sub-pathway: coproporphyrinogen-III from 5-aminolevulinate
Step 1 of 4: porphobilinogen synthase (EC 4.2.1.24). Genes: SAMN05444128_2203 (A0A1R3XGS8)
  2 5-aminolevulinate = porphobilinogen + 2 H2O + H(+) [RHEA:24064]
Step 4 of 4: uroporphyrinogen decarboxylase (EC 4.1.1.37). Genes: hemE (SAMN05444128_3177, A0A1R3XPP0)
  uroporphyrinogen III + 4 H(+) = coproporphyrinogen III + 4 CO2 [RHEA:19865]

Sub-pathway: protoporphyrinogen-IX from coproporphyrinogen-III (AdoMet route)
Step 1 of 1: coproporphyrinogen dehydrogenase (EC 1.3.98.3). Genes: SAMN05444128_1446 (A0A1R3X2N3)
  coproporphyrinogen III + 2 S-adenosyl-L-methionine = protoporphyrinogen IX + 2 5'-deoxyadenosine + 2 L-methionine + 2 CO2 [RHEA:15425]

Sub-pathway: protoporphyrin-IX from protoporphyrinogen-IX
Step 1 of 1. Genes: SAMN05444128_1447 (A0A1R3X2D7)
  protoporphyrinogen IX + 3 A = protoporphyrin IX + 3 AH2 [RHEA:62000]
